Gluconeogenesis in Novipirellula artificiosorum

Class: Carbohydrate biosynthesis. Proteins placed by automatic annotation (unreviewed entries).

Member: phosphoenolpyruvate carboxykinase (GTP) (EC 4.1.1.32). Genes: pckG (Poly41_43060, A0A5C6DH39)
  oxaloacetate + GTP = phosphoenolpyruvate + GDP + CO2 [RHEA:10388]
Member: glucose-6-phosphate isomerase (EC 5.3.1.9). Genes: pgi (Poly41_39540, A0A5C6DH67)
  alpha-D-glucose 6-phosphate = beta-D-fructose 6-phosphate [RHEA:11816]
Member: triose-phosphate isomerase (EC 5.3.1.1). Genes: tpiA (Poly41_45600, A0A5C6DCD8)
  D-glyceraldehyde 3-phosphate = dihydroxyacetone phosphate [RHEA:18585]
